TRMT10B
Organism: Homo sapiens
Evidence: text mining, prediction, high-throughput screens or automatic expansion of pathway diagrams; not curated as such by hand
Identifier: Q6PF06
Protein name: tRNA methyltransferase 10 homolog B

Text-mined or predicted regulation:
Transcription factors without a cited paper, each regulates transcription of TRMT10B: CEBPA, EGR1, ESR1, ETS1, FOS [PAZAR, DoRothEA confidence D]

Intercellular roles and location: intracellular